UDP-N-acetyl-alpha-D-glucosamine biosynthesis in Oriolus oriolus

Class: Nucleotide-sugar biosynthesis. Proteins placed by automatic annotation (unreviewed entries).

Sub-pathway: N-acetyl-alpha-D-glucosamine 1-phosphate from alpha-D-glucosamine 6-phosphate (route I)
Step 1 of 2: glucosamine-phosphate N-acetyltransferase (EC 2.3.1.4). Genes: Gnpnat1 (ORIORI_R13094, A0A7L1PEC8)
  D-glucosamine 6-phosphate + acetyl-CoA = N-acetyl-D-glucosamine 6-phosphate + CoA + H(+) [RHEA:10292]
Step 2 of 2: phosphoacetylglucosamine mutase (EC 5.4.2.3). Genes: Pgm3 (ORIORI_R00235, A0A7L1PAB1)
  N-acetyl-alpha-D-glucosamine 1-phosphate = N-acetyl-D-glucosamine 6-phosphate [RHEA:23804]

Sub-pathway: alpha-D-glucosamine 6-phosphate from D-fructose 6-phosphate
Step 1 of 1: glutamine--fructose-6-phosphate transaminase (isomerizing) (EC 2.6.1.16). Genes: Gfpt2 (ORIORI_R14364, A0A7L1PMR3), Gfpt1 (ORIORI_R06691, A0A7L1Q9N6)
  D-fructose 6-phosphate + L-glutamine = D-glucosamine 6-phosphate + L-glutamate [RHEA:13237]
